Organism: Solanum lycopersicum
Source: LycoCyc Gramene table (computationally predicted pathway/genome database)
The source copy stores no step order; order and directions below are inferred from shared metabolites.

Reaction steps:
1. a (6S)-5-formyltetrahydrofolate + ATP => a 5,10-methenyltetrahydrofolate + ADP + phosphate (EC 6.3.3.2)
   enzyme: 5-formyltetrahydrofolate cyclo-ligase, encoded by SGN-U577037
2. a 5,10-methenyltetrahydrofolate + H2O <=> an N10-formyltetrahydrofolate + H+ (EC 3.5.4.9)
   enzyme: Bifunctional protein folD, encoded by SGN-U565582, SGN-U570462, SGN-U569834
3. an N10-formyltetrahydrofolate + ADP + phosphate <=> a tetrahydrofolate + ATP + formate (EC 6.3.4.3)
   enzyme: formate-tetrahydrofolate ligase, encoded by SGN-U583127
   enzyme: C-1-tetrahydrofolate synthase, cytoplasmic, encoded by SGN-U596710, SGN-U570461
4. L-serine + a tetrahydrofolate <=> glycine + a 5,10-methylenetetrahydrofolate + H2O (EC 2.1.2.1)
   enzyme: glycine hydroxymethyltransferase, encoded by SGN-U580665, SGN-U565355, SGN-U573843, SGN-U594323, SGN-U592921, SGN-U572892, SGN-U578810, SGN-U565354, SGN-U577665, SGN-U575015
   enzyme: serine hydroxymethyltransferase, encoded by SGN-U577517, SGN-U579002, SGN-U581543
5. a 5,10-methylenetetrahydrofolate + dUMP => dTMP + a 7,8-dihydrofolate (EC 2.1.1.45)
   enzyme: dihydrofolate reductase/thymidylate synthase, encoded by SGN-U562957, SGN-U587054
6. a 5,10-methylenetetrahydrofolate + H+ + NADH => a 5-methyltetrahydrofolate + NAD+ (EC 1.5.1.20)
   enzyme: methylenetetrahydrofolate reductase (NADPH), encoded by SGN-U599610, SGN-U593648, SGN-U579695
   follows step 4
7. L-glutamate + 7,8-dihydropteroate + ATP => H+ + 7,8-dihydrofolate monoglutamate + phosphate + ADP (EC 6.3.2.12)
   enzyme: dihydrofolate synthetase, encoded by SGN-U581922

Genes (26): SGN-U577037, SGN-U565582, SGN-U570462, SGN-U569834, SGN-U583127, SGN-U596710, SGN-U570461, SGN-U580665, SGN-U565355, SGN-U577517, SGN-U573843, SGN-U594323, SGN-U592921, SGN-U579002, SGN-U572892, SGN-U578810, SGN-U581543, SGN-U565354, SGN-U577665, SGN-U575015, SGN-U562957, SGN-U587054, SGN-U599610, SGN-U593648, SGN-U579695, SGN-U581922

This is the pathway formylTHF biosynthesis II

Identifier: PWY-3841
Pathway class: Folate Transformations
Evidence in the reference record: computational

Summary (from the reference record of this pathway):
General information: The formation of the formyl and methyl derivatives of tetrahydrofolate (vitamin B9) (tetrahydrofolate biosynthesis II) directly involved in or representing sidesteps of the biosynthesis of this vital cofactors [PMID 9190084] [PMID 10785666] is displayed in this pathway. Folates are involved in a wide range of key metabolic functions in plants [PMID 11960743] [PMID 12644692] mediating fluxes through C1-pathways with a high demand for methylated compounds such as secondary metabolites [PMID 11337394]. Plants prefer the polyglutamylated forms of folates (compare folate polyglutamylation I, folate polyglutamylation II) since the turnover rate of those compounds is markedly increased [PMID 9190084] and meets the high demands for folates as observed in plants [PMID 11960743]. In addition the conjugated forms of folate facilitate the retention of the vitamin within the cell and its subcellular compartments [PMID 1916088]. The plant enzymes involved in this pathway, although essentially catalyzing the same steps, have been found to differ in many regards from their bacterial counterparts [PMID 9190084] [PMID 14745019] [PMID 15500462]. Special information: Folates are tripartite molecules and are made up of pterin, p-aminobenzoate (pPABA) and glutamate moieties. The one-carbon units are either attached to the N-5 of the pterin moietie, to the N-10 of the pPAPA moiety or are brigded in between those two (e.g. 5,10-methenyl or methylene-THF). The different forms of folates are jointly connected and easily convertible into each other through a tight network of reactions (folate transformations). Most of the enzymes have been identified in plants but some of them such as the formyltetrahydrofolate deformylase, presumably involved in the mutual conversion of tetrahydrofolate and its 10-formyl derivative remain to be demonstrated. Among the many folates (6S)-5-formyl-tetrahydrofolate mono-L-glutamate is the most enigmatic compound involved in the folate biosynthesis. (6S)-5-formyl-tetrahydrofolate mono-L-glutamate is the only folate derivative that does not serve as a cofactor in the C1-metabolism, but it is the most frequent and stable form of folates found in plants [PMID 8480361]. Moreover, (6S)-5-formyl-tetrahydrofolate mono-L-glutamate is known to inhibit most of the folate dependent enzymes at physiological concentrations. The biological role of this compound is still poorly understood but it has been discussed as factor involved in the regulation of essential biosynthetic steps such as the formation of serine during photorespiration [PMID 15888445] [PMID 12207015]. The complete set of folate enzymes is only present in mitochondria. However, the recent discovery that folylpolyglutamate synthases are present in cytosol, mitochondria and plastids with each of them encoded by a different gene in Arabidopsis thaliana [PMID 11752472] points to the fact that at least parts of the pathway can be carried out independently in those compartments. Interestingly, the enzyme hydrolyzing the polyglutamylated folates (γ-glutamyl hydrolase) has been found to be an extracellular enzyme in plants [PMID 8912628]. Consequently, the transport and exact conversion of folates and their derivatives within the different cell compartments and their regulation pattern remains to be clarified before successfully attempting the endeavor to genetically engineer this pathway.
